N-acetylneuraminate metabolism in Amycolatopsis xylanica

Class: Amino-sugar metabolism. Proteins placed by automatic annotation (unreviewed entries).

Other members. Genes: SAMN05421504_106125 (A0A1H3L9M7)
